RNA processing > RNA modification > tRNA methylation > tRNA guanosine-methyltransferase (TRM3)
Tarenaya hassleriana, MapMan bin assignment (PLAZA 5.0)

Identifier: 16.5.7.8
Parent bin: RNA processing > RNA modification > tRNA methylation

Genes assigned to this bin (1):
- THA.LOC104798352
